# RNA biosynthesis > transcriptional regulation > MYB  transcription factor superfamily > transcription factor (REVEILLE)

Organism: Eucalyptus grandis
Source: MapMan bin assignment (PLAZA 5.0)

Genes assigned to this bin (6):
LOC104425863 LOC104435889 LOC104442131 LOC104442402 LOC104448337 LOC104449760

Identifier: 15.5.2.4
Parent bin: RNA biosynthesis > transcriptional regulation > MYB  transcription factor superfamily
